One subsystem of Minicystis-rosea (paromita98/RECONSTRUCTION-OF-GENOME-SCALE-METABOLIC-MODEL), a genome-scale metabolic model of Minicystis rosea: 10 reactions and 2 genes.

reaction | equation | compartment | EC | gene rule | PMID
GTP 7,8-8,9-dihydrolase (diphosphate-forming) | 3 H2O + GTP => 3 H+ + PPi + Formate + 2,5-Diamino-6-(5'-phosphoribosylamino)-4-pyrimidineone | cytosol | 3.5.4.25 | NZ_CP016211_1_9498359_9497274 | -
2,5-Diamino-6-hydroxy-4-(5-phosphoribosylamino)-pyrimidine 2-aminohydrolase | H+ + H2O + 2,5-Diamino-6-(5'-phosphoribosylamino)-4-pyrimidineone => NH3 + 5-Amino-6--5-phosphoribosylaminouracil | cytosol | 3.5.4.26 | NZ_CP016211_1_3423987_3422896 | -
5-amino-6-(5-phosphoribitylamino)uracil:NADP+ 1'-oxidoreductase | NADP + 5-Amino-6--5-phosphoribitylaminouracil <=> H+ + NADPH + 5-Amino-6--5-phosphoribosylaminouracil | cytosol | 1.1.1.193 | NZ_CP016211_1_3423987_3422896 | -
D-ribulose 5-phosphate formate-lyase (L-3,4-dihydroxybutan-2-one 4-phosphate-forming) | D-Ribulose5-phosphate => H+ + Formate + 3-4-dihydroxy-2-butanone4-phosphate | cytosol | 4.1.99.12 | NZ_CP016211_1_9498359_9497274 | -
5-amino-6-(D-ribitylamino)uracil butanedionetransferase | 4--1-D-Ribitylamino-5-aminouracil + 3-4-dihydroxy-2-butanone4-phosphate <=> H+ + 2 H2O + 6-7-Dimethyl-8--1-D-ribityllumazine + Phosphate | cytosol | 2.5.1.78 | - | -
6,7-Dimethyl-8-(1-D-ribityl)lumazine:6,7-dimethyl-8-(1-D-ribityl)lumazine 2,3-butanediyltransferase | H+ + 2 6-7-Dimethyl-8--1-D-ribityllumazine => Riboflavin + 4--1-D-Ribitylamino-5-aminouracil | cytosol | 2.5.1.9 | - | -
ATP:riboflavin 5'-phosphotransferase | Riboflavin + ATP => H+ + ADP + FMN | cytosol | 2.7.1.26 | - | -
ATP:FMN adenylyltransferase | ATP + FMN <=> PPi + FAD | cytosol | 2.7.7.2 | - | -
2,5-diamino-6-ribitylamino-4(3H)-pyrimidinone 5'-phosphate deaminase | H+ + H2O + 2,5-diamino-6-ribitylamino-4(3H)-pyrimidinone 5'-phosphate => NH3 + 5-Amino-6--5-phosphoribitylaminouracil | cytosol | 3.5.4.26 | NZ_CP016211_1_3423987_3422896 | -
pyrimidine phosphatase | H2O + 5-Amino-6--5-phosphoribitylaminouracil => 4--1-D-Ribitylamino-5-aminouracil + Phosphate | cytosol | 3.1.3.104 | - | -

Subsystem: flavin biosynthesis I (bacteria and plants)